L-isoleucine biosynthesis in Micrococcus terreus

Class: Amino-acid biosynthesis. Proteins placed by automatic annotation (unreviewed entries).

Sub-pathway: L-isoleucine from 2-oxobutanoate
Step 1 of 4: acetolactate synthase (EC 2.2.1.6). Genes: SAMN04487966_102201 (A0A1I7MGT4), SAMN04487966_102202 (A0A1I7MGY8)
  2 pyruvate + H(+) = (2S)-2-acetolactate + CO2 [RHEA:25249]
Step 2 of 4: ketol-acid reductoisomerase (NADP(+)) (EC 1.1.1.86); ketol-acid reductoisomerase [NAD(P)(+)] (EC 1.1.1.383). Genes: ilvC (SAMN04487966_102200, A0A1I7MGT9)
  (2R)-2,3-dihydroxy-3-methylbutanoate + NADP(+) = (2S)-2-acetolactate + NADPH + H(+) [RHEA:22068]
  (2R,3R)-2,3-dihydroxy-3-methylpentanoate + NADP(+) = (S)-2-ethyl-2-hydroxy-3-oxobutanoate + NADPH + H(+) [RHEA:13493]
Step 3 of 4: dihydroxy-acid dehydratase (EC 4.2.1.9). Genes: ilvD (SAMN04487966_102203, A0A1I7MGS9)
  (2R)-2,3-dihydroxy-3-methylbutanoate = 3-methyl-2-oxobutanoate + H2O [RHEA:24809]
  (2R,3R)-2,3-dihydroxy-3-methylpentanoate = (S)-3-methyl-2-oxopentanoate + H2O [RHEA:27694]
Step 4 of 4: branched-chain-amino-acid transaminase (EC 2.6.1.42). Genes: SAMN04487966_102196 (A0A1I7MGS8)
  L-isoleucine + 2-oxoglutarate = (S)-3-methyl-2-oxopentanoate + L-glutamate [RHEA:24801]
  L-leucine + 2-oxoglutarate = 4-methyl-2-oxopentanoate + L-glutamate [RHEA:18321]
  L-valine + 2-oxoglutarate = 3-methyl-2-oxobutanoate + L-glutamate [RHEA:24813]
